FMN biosynthesis in Roseiconus nitratireducens

Class: Cofactor biosynthesis. Proteins placed by automatic annotation (unreviewed entries).

Sub-pathway: FMN from riboflavin (ATP route)
Step 1 of 1: riboflavin kinase (EC 2.7.1.26); FAD synthase (EC 2.7.7.2). Genes: FYK55_08915 (A0A5M6DDS6)
  riboflavin + ATP = FMN + ADP + H(+) [RHEA:14357]
  FMN + ATP + H(+) = FAD + diphosphate [RHEA:17237]
